L-methionine biosynthesis via de novo pathway in Clostridium fermenticellae

Class: Amino-acid biosynthesis. Proteins placed by automatic annotation (unreviewed entries).

Sub-pathway: L-homoserine from L-aspartate
Step 1 of 3: aspartate kinase (EC 2.7.2.4). Genes: D4Z93_10035 (A0A386H5M4)
  L-aspartate + ATP = 4-phospho-L-aspartate + ADP [RHEA:23776]
Step 2 of 3: aspartate-semialdehyde dehydrogenase (EC 1.2.1.11). Genes: asd (D4Z93_04225, A0A386H2G7)
  L-aspartate 4-semialdehyde + phosphate + NADP(+) = 4-phospho-L-aspartate + NADPH + H(+) [RHEA:24284]
Step 3 of 3: homoserine dehydrogenase (EC 1.1.1.3). Genes: D4Z93_04825 (A0A386H320)
  L-homoserine + NADP(+) = L-aspartate 4-semialdehyde + NADPH + H(+) [RHEA:15761]
